Pathway: Fatty acid biosynthesis - Anaerocolumna cellulosilytica
KEGG pathway acel00061
Organism: Anaerocolumna cellulosilytica (Prokaryotes > Bacteria > Clostridia > Anaerocolumna)
Derived from the reference map by orthology, which does not show that the pathway is active here.
Class: Metabolism > Lipid metabolism

Fatty acid biosynthesis, elongation (module M00083, complete in this genome):
1. Acetyl-[acyl-carrier protein] + Malonyl-[acyl-carrier protein] => Acetoacetyl-[acp]. Acetyl-[acyl-carrier protein] + Malonyl-[acyl-carrier protein] <=> Acetoacetyl-[acp] + CO2 + Acyl-carrier protein (R04355, EC 2.3.1.179). Catalysed by 3-oxoacyl-[acyl-carrier-protein] synthase II: fabF (acsn021_36830), acsn021_07690, acsn021_07710.
2. Acetoacetyl-[acp] <=> (3R)-3-Hydroxybutanoyl-[acyl-carrier protein]. (3R)-3-Hydroxybutanoyl-[acyl-carrier protein] + NADP+ <=> Acetoacetyl-[acp] + NADPH + H+ (R04533, EC 1.1.1.100). Catalysed by 3-oxoacyl-[acyl-carrier protein] reductase: acsn021_19780, fabG_2 (acsn021_36840), fabG_3 (acsn021_37810), fabG_1 (acsn021_04420), acsn021_07720.
3. (3R)-3-Hydroxybutanoyl-[acyl-carrier protein] <=> But-2-enoyl-[acyl-carrier protein]. (3R)-3-Hydroxybutanoyl-[acyl-carrier protein] <=> But-2-enoyl-[acyl-carrier protein] + H2O (R04428, EC 4.2.1.59). Catalysed by 3-hydroxyacyl-[acyl-carrier-protein] dehydratase: fabZ_2 (acsn021_18910), fabZ_3 (acsn021_36810), fabZ_1 (acsn021_07700).
4. But-2-enoyl-[acyl-carrier protein] <=> Butyryl-[acp]. Butyryl-[acp] + NAD+ <=> But-2-enoyl-[acyl-carrier protein] + NADH + H+ (R04429, EC 1.3.1.9). Catalysed by enoyl-[acyl-carrier protein] reductase II: acsn021_36860.
5. Butyryl-[acp] + Malonyl-[acyl-carrier protein] => 3-Oxohexanoyl-[acp]. Butyryl-[acp] + Malonyl-[acyl-carrier protein] <=> 3-Oxohexanoyl-[acp] + CO2 + Acyl-carrier protein (R04952, EC 2.3.1.179). Catalysed by 3-oxoacyl-[acyl-carrier-protein] synthase II: fabF, acsn021_07690, acsn021_07710.
6. 3-Oxohexanoyl-[acp] <=> (3R)-3-Hydroxyhexanoyl-[acyl-carrier protein]. (3R)-3-Hydroxyhexanoyl-[acyl-carrier protein] + NADP+ <=> 3-Oxohexanoyl-[acp] + NADPH + H+ (R04953, EC 1.1.1.100). Catalysed by 3-oxoacyl-[acyl-carrier protein] reductase: acsn021_19780, fabG_2, fabG_3, fabG_1, acsn021_07720.
7. (3R)-3-Hydroxyhexanoyl-[acyl-carrier protein] <=> trans-Hex-2-enoyl-[acp]. (3R)-3-Hydroxyhexanoyl-[acyl-carrier protein] <=> trans-Hex-2-enoyl-[acp] + H2O (R04954, EC 4.2.1.59). Catalysed by 3-hydroxyacyl-[acyl-carrier-protein] dehydratase: fabZ_2, fabZ_3, fabZ_1.
8. trans-Hex-2-enoyl-[acp] <=> Hexanoyl-[acp]. Hexanoyl-[acp] + NAD+ <=> trans-Hex-2-enoyl-[acp] + NADH + H+ (R04955, EC 1.3.1.9). Catalysed by enoyl-[acyl-carrier protein] reductase II: acsn021_36860.
9. Hexanoyl-[acp] + Malonyl-[acyl-carrier protein] => 3-Oxooctanoyl-[acp]. Hexanoyl-[acp] + Malonyl-[acyl-carrier protein] <=> 3-Oxooctanoyl-[acp] + CO2 + Acyl-carrier protein (R04957, EC 2.3.1.179). Catalysed by 3-oxoacyl-[acyl-carrier-protein] synthase II: fabF, acsn021_07690, acsn021_07710.
10. 3-Oxooctanoyl-[acp] <=> (3R)-3-Hydroxyoctanoyl-[acyl-carrier protein]. (3R)-3-Hydroxyoctanoyl-[acyl-carrier protein] + NADP+ <=> 3-Oxooctanoyl-[acp] + NADPH + H+ (R04536, EC 1.1.1.100). Catalysed by 3-oxoacyl-[acyl-carrier protein] reductase: acsn021_19780, fabG_2, fabG_3, fabG_1, acsn021_07720.
11. (3R)-3-Hydroxyoctanoyl-[acyl-carrier protein] <=> trans-Oct-2-enoyl-[acp]. (3R)-3-Hydroxyoctanoyl-[acyl-carrier protein] <=> trans-Oct-2-enoyl-[acp] + H2O (R04537, EC 4.2.1.59). Catalysed by 3-hydroxyacyl-[acyl-carrier-protein] dehydratase: fabZ_2, fabZ_3, fabZ_1.
12. trans-Oct-2-enoyl-[acp] <=> Octanoyl-[acp]. Octanoyl-[acp] + NAD+ <=> trans-Oct-2-enoyl-[acp] + NADH + H+ (R04958, EC 1.3.1.9). Catalysed by enoyl-[acyl-carrier protein] reductase II: acsn021_36860.
13. Octanoyl-[acp] + Malonyl-[acyl-carrier protein] => 3-Oxodecanoyl-[acp]. Octanoyl-[acp] + Malonyl-[acyl-carrier protein] <=> 3-Oxodecanoyl-[acp] + CO2 + Acyl-carrier protein (R04960, EC 2.3.1.179). Catalysed by 3-oxoacyl-[acyl-carrier-protein] synthase II: fabF, acsn021_07690, acsn021_07710.
14. 3-Oxodecanoyl-[acp] <=> (3R)-3-Hydroxydecanoyl-[acyl-carrier protein]. (3R)-3-Hydroxydecanoyl-[acyl-carrier protein] + NADP+ <=> 3-Oxodecanoyl-[acp] + NADPH (R04534, EC 1.1.1.100). Catalysed by 3-oxoacyl-[acyl-carrier protein] reductase: acsn021_19780, fabG_2, fabG_3, fabG_1, acsn021_07720.
15. (3R)-3-Hydroxydecanoyl-[acyl-carrier protein] <=> trans-Dec-2-enoyl-[acp]. (3R)-3-Hydroxydecanoyl-[acyl-carrier protein] <=> trans-Dec-2-enoyl-[acp] + H2O (R04535, EC 4.2.1.59). Catalysed by 3-hydroxyacyl-[acyl-carrier-protein] dehydratase: fabZ_2, fabZ_3, fabZ_1.
16. trans-Dec-2-enoyl-[acp] <=> Decanoyl-[acp]. Decanoyl-[acp] + NAD+ <=> trans-Dec-2-enoyl-[acp] + NADH + H+ (R04961, EC 1.3.1.9). Catalysed by enoyl-[acyl-carrier protein] reductase II: acsn021_36860.
17. Decanoyl-[acp] + Malonyl-[acyl-carrier protein] => 3-Oxododecanoyl-[acp]. Decanoyl-[acp] + Malonyl-[acyl-carrier protein] <=> 3-Oxododecanoyl-[acp] + CO2 + Acyl-carrier protein (R04963, EC 2.3.1.179). Catalysed by 3-oxoacyl-[acyl-carrier-protein] synthase II: fabF, acsn021_07690, acsn021_07710.
18. 3-Oxododecanoyl-[acp] <=> (3R)-3-Hydroxydodecanoyl-[acyl-carrier protein]. (3R)-3-Hydroxydodecanoyl-[acyl-carrier protein] + NADP+ <=> 3-Oxododecanoyl-[acp] + NADPH + H+ (R04964, EC 1.1.1.100). Catalysed by 3-oxoacyl-[acyl-carrier protein] reductase: acsn021_19780, fabG_2, fabG_3, fabG_1, acsn021_07720.
19. (3R)-3-Hydroxydodecanoyl-[acyl-carrier protein] <=> trans-Dodec-2-enoyl-[acp]. (3R)-3-Hydroxydodecanoyl-[acyl-carrier protein] <=> trans-Dodec-2-enoyl-[acp] + H2O (R04965, EC 4.2.1.59). Catalysed by 3-hydroxyacyl-[acyl-carrier-protein] dehydratase: fabZ_2, fabZ_3, fabZ_1.
20. trans-Dodec-2-enoyl-[acp] <=> Dodecanoyl-[acyl-carrier protein]. Dodecanoyl-[acyl-carrier protein] + NAD+ <=> trans-Dodec-2-enoyl-[acp] + NADH + H+ (R04724, EC 1.3.1.9). Catalysed by enoyl-[acyl-carrier protein] reductase II: acsn021_36860.
21. Dodecanoyl-[acyl-carrier protein] + Malonyl-[acyl-carrier protein] => 3-Oxotetradecanoyl-[acp]. Dodecanoyl-[acyl-carrier protein] + Malonyl-[acyl-carrier protein] <=> 3-Oxotetradecanoyl-[acp] + CO2 + Acyl-carrier protein (R04726, EC 2.3.1.179). Catalysed by 3-oxoacyl-[acyl-carrier-protein] synthase II: fabF, acsn021_07690, acsn021_07710.
22. 3-Oxotetradecanoyl-[acp] <=> (3R)-3-Hydroxytetradecanoyl-[acyl-carrier protein]. (3R)-3-Hydroxytetradecanoyl-[acyl-carrier protein] + NADP+ <=> 3-Oxotetradecanoyl-[acp] + NADPH + H+ (R04566, EC 1.1.1.100). Catalysed by 3-oxoacyl-[acyl-carrier protein] reductase: acsn021_19780, fabG_2, fabG_3, fabG_1, acsn021_07720.
23. (3R)-3-Hydroxytetradecanoyl-[acyl-carrier protein] <=> trans-Tetradec-2-enoyl-[acp]. (3R)-3-Hydroxytetradecanoyl-[acyl-carrier protein] <=> trans-Tetradec-2-enoyl-[acp] + H2O (R04568, EC 4.2.1.59). Catalysed by 3-hydroxyacyl-[acyl-carrier-protein] dehydratase: fabZ_2, fabZ_3, fabZ_1.
24. trans-Tetradec-2-enoyl-[acp] <=> Tetradecanoyl-[acp]. Tetradecanoyl-[acp] + NAD+ <=> trans-Tetradec-2-enoyl-[acp] + NADH + H+ (R04966, EC 1.3.1.9). Catalysed by enoyl-[acyl-carrier protein] reductase II: acsn021_36860.
25. Tetradecanoyl-[acp] + Malonyl-[acyl-carrier protein] => 3-Oxohexadecanoyl-[acp]. Tetradecanoyl-[acp] + Malonyl-[acyl-carrier protein] <=> 3-Oxohexadecanoyl-[acp] + CO2 + Acyl-carrier protein (R04968, EC 2.3.1.179). Catalysed by 3-oxoacyl-[acyl-carrier-protein] synthase II: fabF, acsn021_07690, acsn021_07710.
26. 3-Oxohexadecanoyl-[acp] <=> (3R)-3-Hydroxypalmitoyl-[acyl-carrier protein]. (3R)-3-Hydroxypalmitoyl-[acyl-carrier protein] + NADP+ <=> 3-Oxohexadecanoyl-[acp] + NADPH + H+ (R04543, EC 1.1.1.100). Catalysed by 3-oxoacyl-[acyl-carrier protein] reductase: acsn021_19780, fabG_2, fabG_3, fabG_1, acsn021_07720.
27. (3R)-3-Hydroxypalmitoyl-[acyl-carrier protein] <=> trans-Hexadec-2-enoyl-[acp]. (3R)-3-Hydroxypalmitoyl-[acyl-carrier protein] <=> trans-Hexadec-2-enoyl-[acp] + H2O (R04544, EC 4.2.1.59). Catalysed by 3-hydroxyacyl-[acyl-carrier-protein] dehydratase: fabZ_2, fabZ_3, fabZ_1.
28. trans-Hexadec-2-enoyl-[acp] <=> Hexadecanoyl-[acp]. Hexadecanoyl-[acp] + NAD+ <=> trans-Hexadec-2-enoyl-[acp] + NADH + H+ (R04969, EC 1.3.1.9). Catalysed by enoyl-[acyl-carrier protein] reductase II: acsn021_36860.

Fatty acid biosynthesis, initiation (module M00082, partly present):
1. Acetyl-CoA <=> Malonyl-CoA. ATP + Acetyl-CoA + HCO3- <=> ADP + Orthophosphate + Malonyl-CoA (R00742, EC 6.4.1.2). Catalysed by acetyl-CoA carboxylase, biotin carboxylase subunit: accC (acsn021_36800); acetyl-CoA carboxylase carboxyl transferase subunit alpha: accA (acsn021_36780); acetyl-CoA carboxylase biotin carboxyl carrier protein: accB (acsn021_36820).
2. Malonyl-CoA => Malonyl-[acyl-carrier protein]. Malonyl-CoA + Acyl-carrier protein <=> CoA + Malonyl-[acyl-carrier protein] (R01626, EC 2.3.1.39). Catalysed by [acyl-carrier-protein] S-malonyltransferase: fabD (acsn021_36850), acsn021_37360, acsn021_37490.
3. From the substrate of step 1: Acetyl-CoA => Acetyl-[acyl-carrier protein]. Reaction R01624. No gene is listed for this step.
4. Acetyl-[acyl-carrier protein] + Malonyl-[acyl-carrier protein] => Acetoacetyl-[acp]. Reaction R04355 (fabF, acsn021_07690, acsn021_07710), as in step 1 of module M00083.
- Alternative to steps 3-4: Acetyl-CoA + Malonyl-[acyl-carrier protein] => Acetoacetyl-[acp]. Acetyl-CoA + Malonyl-[acyl-carrier protein] <=> Acetoacetyl-[acp] + CoA + CO2 (R10707, EC 2.3.1.180). Catalysed by 3-oxoacyl-[acyl-carrier-protein] synthase III: acsn021_34120.

Further reactions:
- Hexadecanoic acid => Palmitoyl-CoA. ATP + Hexadecanoic acid + CoA <=> AMP + Palmitoyl-CoA + Diphosphate (R01280, EC 6.2.1.3). Catalysed by long-chain-fatty-acid---CoA ligase: acsn021_24190, acsn021_24230.
- Acyl-[acyl-carrier protein] + Malonyl-[acyl-carrier protein] => 3-Oxoacyl-[acyl-carrier protein]. Acyl-[acyl-carrier protein] + Malonyl-[acyl-carrier protein] <=> 3-Oxoacyl-[acyl-carrier protein] + CO2 + Acyl-carrier protein (R02768, EC 2.3.1.179). Catalysed by 3-oxoacyl-[acyl-carrier-protein] synthase II: fabF, acsn021_07690, acsn021_07710.
- 3-Oxoacyl-[acyl-carrier protein] <=> (3R)-3-Hydroxyacyl-[acyl-carrier protein]. (3R)-3-Hydroxyacyl-[acyl-carrier protein] + NADP+ <=> 3-Oxoacyl-[acyl-carrier protein] + NADPH + H+ (R02767, EC 1.1.1.100). Catalysed by 3-oxoacyl-[acyl-carrier protein] reductase: acsn021_19780, fabG_2, fabG_3, fabG_1, acsn021_07720.
- (3R)-3-Hydroxyacyl-[acyl-carrier protein] <=> trans-2,3-Dehydroacyl-[acyl-carrier protein]. (3R)-3-Hydroxyacyl-[acyl-carrier protein] <=> trans-2,3-Dehydroacyl-[acyl-carrier protein] + H2O (R10208, EC 4.2.1.59). Catalysed by 3-hydroxyacyl-[acyl-carrier-protein] dehydratase: fabZ_2, fabZ_3, fabZ_1.
- trans-2,3-Dehydroacyl-[acyl-carrier protein] <=> Acyl-[acyl-carrier protein]. Acyl-[acyl-carrier protein] + NAD+ <=> trans-2,3-Dehydroacyl-[acyl-carrier protein] + NADH + H+ (R01403, EC 1.3.1.9). Catalysed by enoyl-[acyl-carrier protein] reductase II: acsn021_36860.
- Hexadecanoyl-[acp] + Malonyl-[acyl-carrier protein] => 3-Oxostearoyl-[acp]. Hexadecanoyl-[acp] + Malonyl-[acyl-carrier protein] <=> 3-Oxostearoyl-[acp] + Acyl-carrier protein + CO2 (R07762, EC 2.3.1.179). Catalysed by 3-oxoacyl-[acyl-carrier-protein] synthase II: fabF, acsn021_07690, acsn021_07710.
- 3-Oxostearoyl-[acp] <=> (3R)-3-Hydroxyoctadecanoyl-[acyl-carrier protein]. 3-Oxostearoyl-[acp] + NADPH + H+ <=> (3R)-3-Hydroxyoctadecanoyl-[acyl-carrier protein] + NADP+ (R07763, EC 1.1.1.100). Catalysed by 3-oxoacyl-[acyl-carrier protein] reductase: acsn021_19780, fabG_2, fabG_3, fabG_1, acsn021_07720.
- (3R)-3-Hydroxyoctadecanoyl-[acyl-carrier protein] <=> (2E)-Octadecenoyl-[acp]. (3R)-3-Hydroxyoctadecanoyl-[acyl-carrier protein] <=> (2E)-Octadecenoyl-[acp] + H2O (R07764, EC 2.3.1.-, 4.2.1.-). Catalysed by 3-hydroxyacyl-[acyl-carrier-protein] dehydratase: fabZ_2, fabZ_3, fabZ_1.
- (2E)-Octadecenoyl-[acp] <=> Octadecanoyl-[acyl-carrier protein]. (2E)-Octadecenoyl-[acp] + NADH + H+ <=> Octadecanoyl-[acyl-carrier protein] + NAD+ (R07765, EC 1.3.1.9). Catalysed by enoyl-[acyl-carrier protein] reductase II: acsn021_36860.
- Long-chain fatty acid => Long-chain acyl-CoA. ATP + Long-chain fatty acid + CoA <=> AMP + Diphosphate + Long-chain acyl-CoA (R00390, EC 6.2.1.3). Catalysed by long-chain-fatty-acid---CoA ligase: acsn021_24190, acsn021_24230.

Other genes on the map:
- acsn021_17250: hypothetical protein [K02078]
- acsn021_17370: hypothetical protein [K02078]
- acsn021_24140: hypothetical protein [K02078]
- acp (acsn021_26790): acyl carrier protein [K02078]
- acpP_2 (acsn021_36870): acyl carrier protein [K02078]
- acsn021_37600: hypothetical protein [K02078]
- acsn021_07680: hypothetical protein [K02078]

Modules complete in this genome:
- beta-Oxidation, acyl-CoA synthesis (M00086)
- Fatty acid biosynthesis, elongation (M00083)
